KRT6C
Organism: Homo sapiens
Evidence: text mining, prediction, high-throughput screens or automatic expansion of pathway diagrams; not curated as such by hand
Identifier: P48668
Protein name: Keratin, type II cytoskeletal 6C

Text-mined or predicted regulation:
1. Transcription factors without a cited paper, each regulates transcription of KRT6C: BATF, BCL11A, BCL3, CTCF, E2F6, EBF1, EP300, FOXA1, FOXA2, HDAC2, HNF4A, HNF4G, IRF4, MEF2A, MEF2C, MYC, NFKB1, PAX5, PBX3, POU2F2, RAD21, RXRA, SP1, SPI1, SRF, TCF12, YY1 [ENCODE-distal]; E2F1 [PAZAR, DoRothEA confidence D]